L-ascorbate biosynthesis VII (plants, D-galacturonate pathway)

Organism: Oryza sativa japonica
Source: OryzaCyc PMN 17 (computationally predicted pathway/genome database)

Identifier: PWY-8143
Pathway class: Ascorbate Biosynthesis
References: PMID 18460785, 9620799, 12954627, 14976233, 14466265, 13363799, 10517845, 12524550, 20691085, 21984649

Summary:
General Background L-ascorbate (ascorbic acid, vitamin C) is a reducing agent and antioxidant biosynthesized by plants, eukaryotic algae, some bacteria and many, but not all vertebrates.L-ascorbate is an essential vitamin in the diet of humans, non-human primates and certain other vertebrates that cannot biosynthesize it. These species rely on mechanisms for efficient uptake and recycling of this vitamin (see pathway ascorbate recycling (cytosolic)). A deficiency of vitamin C leads to the disorder scurvy. L-ascorbate is used in the pharmaceutical industry for the production of vitamin supplements, cosmetics and therapeutic preparations. It is also used in the food, beverage and animal feed industries. Reviewed in [PMID 16516325, 17222174]. In photosynthesizing plants and eukaryotic algae L-ascorbate has roles in metabolism, electron transport, the cell cycle and responses to pathogens and abiotic stress. When coupled with its redox system, the ascorbate/glutathione cycle, L-ascorbate can effectively regulate cellular hydrogen peroxide levels (see pathway ascorbate glutathione cycle) [PMID 18460785]. Interestingly, Cyanobacteriota do not possess any of the known enzymes for ascorbate biosynthesis, and minimize photo-oxidative stress using alternative mechanisms, such as peroxiredoxins, catalases and glutathione peroxidases, suggesting that the use of ascorbate evolved after the endosymbiotic acquisition of a cyanobacterial ancestor by a non-photosynthetic eukaryote [PMID 23109712, 25768426]. Ascorbate Biosynthesis in Plants Four different pathways for the biosynthesis of L-ascorbate have been described in plants. • The first plant pathway was suggested in 1998 by Wheeler et al [PMID 9620799]. The pathway starts from GDP-α-D-mannose and proceeds via the key intermediates L-galactopyranose and L-galactono-1,4-lactone (see L-ascorbate biosynthesis I (plants, L-galactose pathway)). • A second pathway, known as the L-gulose pathway, also starts with GDP-α-D-mannose. However, that pathway proceeds via the key intermediates L-gulopyranose and L-gulono-1,4-lactone [PMID 12954627] (see L-ascorbate biosynthesis II (plants, L-gulose pathway)). • A third pathway was described from Fragaria x ananassa (strawberry). In that pathway L-ascorbate is formed from L-galactono-1,4-lactone, as in the first pathway. However, the pathway starts from D-galacturonate, and proceeds via L-galactonate [PMID 13363799, 12524550]. Tracer and feeding studies have also shown conversion of 6-O-methyl-β-D-galacturonate to L-ascorbate. (see L-ascorbate biosynthesis VII (plants, D-galacturonate pathway)). • A fourth pathway suggested that myo-inositol can also be channeled towards the production of L-ascorbate via EC 1.13.99.1, based on the effect of overexpressing the AT4G26260 gene. According to that proposal, D-glucuronate is reduced to L-gulonate, which is converted to L-ascorbate via L-gulono-1,4-lactone [PMID 14976233] (see L-ascorbate biosynthesis VI (plants, myo-inositol pathway)). About This Pathway Back in 1953 Isherwood et al described conversion of 6-O-methyl-β-D-galacturonate to L-ascorbate in Arabidopsis thaliana [PMID 13036892, 13126085]. Radiotracer [PMID 14466265] and biochemical evidence [PMID 13363799] suggested the enzymatic reduction of derivatives of D-galacturonate to L-galactonate by plant extracts. A 1999 study that looked at the biosynthesis of L-ascorbate in Arabidopsis thaliana by incubation with a range of potential biosynthetic precursors, analogs, and inhibitors confirmed that administration of 6-O-methyl-β-D-galacturonate to cultured cells substantially increases their L-ascorbate content [PMID 10517845]. Additional evidence for the existence of this pathway came with the demonstration that overexpression of EC 1.1.1.365, from Fragaria x ananassa (strawberry) in Arabidopsis thaliana plants results in increased levels of L-ascorbate [PMID 12524550]. This pathway utilizes sugars provided by the breakdown of cell walls to form L-ascorbate. The degradation of pectin releases 6-O-methyl-β-D-galacturonate, which is converted into D-galacturonate by methyl esterase. This is supported by the observation that the high L-ascorbate content found in tomato introgression lines IL124 compared with the parental M82 seems to be due to a higher expression of a pectinesterase and two polygalacturonases [PMID 20691085]. This pathway seems to be active mainly during fruit ripening in some species. In tomato, L-ascorbate synthesis in immature green fruit is enhanced only by the supply of L-galactose, whereas in red ripened fruits by feeding with either L-galactose and D-galacturonate [PMID 21984649].

Reactions in order:
1. D-galactopyranuronate <=> aldehydo-D-galacturonate (RXN-14753; spontaneous)
2. aldehydo-D-galacturonate + NADPH + H+ => L-galactonate + NADP+ (EC 1.1.1.365; RXN-11151)
   enzyme: D-galacturonate reductase, encoded by Os04g0447500
3. L-galactonate + H+ <=> L-galactono-1,4-lactone + H2O (EC 3.1.1; RXN-11152)
   no enzyme is linked to this step in the database
4. 2 Cytochromes-C-Oxidized + L-galactono-1,4-lactone => L-ascorbate + 2 Cytochromes-C-Reduced + 3 H+ (EC 1.3.2.3; GALACTONOLACTONE-DEHYDROGENASE-RXN)
   no enzyme is linked to this step in the database

Genes (1): Os04g0447500
